# Protein biosynthesis > ribosome biogenesis > small ribosomal subunit (SSU) > SSU proteome > component *(uS3)

Organism: Solanum tuberosum
Source: MapMan bin assignment (Mercator4 v7, UniTato)

Genes assigned to this bin (3):
- Soltu.DM.07G012360
- Soltu.DM.08G012310
- Soltu.DM.08G012360

Identifier: 17.1.3.1.3
Parent bin: Protein biosynthesis > ribosome biogenesis > small ribosomal subunit (SSU) > SSU proteome
